Organism: Candidatus Palibaumannia cicadellinicola. Proteins placed by automatic annotation (unreviewed entries).

Member: phosphate acyltransferase (EC 2.3.1.274). Genes: plsX (AB162_386, A0A0K2BLA5)
  a fatty acyl-[ACP] + phosphate = an acyl phosphate + holo-[ACP] [RHEA:42292]

Pathway: phospholipid metabolism (lipid metabolism) in Candidatus Palibaumannia cicadellinicola.
